Hydrogen sulfide biosynthesis in Bacillus nakamurai

Class: Sulfur metabolism. Proteins placed by automatic annotation (unreviewed entries).

Sub-pathway: sulfite from sulfate
Step 1 of 3: sulfate adenylyltransferase (EC 2.7.7.4). Genes: sat (AXI58_08915, A0A150FC87)
  sulfate + ATP + H(+) = adenosine 5'-phosphosulfate + diphosphate [RHEA:18133]
Step 2 of 3: adenylyl-sulfate kinase (EC 2.7.1.25). Genes: cysC (AXI58_08920, A0A150F9X1)
  adenosine 5'-phosphosulfate + ATP = 3'-phosphoadenylyl sulfate + ADP + H(+) [RHEA:24152]

Sub-pathway: hydrogen sulfide from sulfite (NADPH route)
Step 1 of 1: assimilatory sulfite reductase (NADPH) (EC 1.8.1.2). Genes: cysI (AXI58_17775, A0A150F5G3)
  hydrogen sulfide + 3 NADP(+) + 3 H2O = sulfite + 3 NADPH + 4 H(+) [RHEA:13801]
